Organism: Equus caballus

Receptors in cell-cell communication lists:
NRXN1: listed by ConnectomeDB2025; inferred from the human pair; PMID 20064387, 20064388, 20519524, 21424692, 30262834
NRXN2: listed by ConnectomeDB2025; inferred from the human pair; PMID 20519524, 21424692
NRXN3: listed by ConnectomeDB2025; inferred from the human pair; PMID 20519524

Ligand: LRRTM2